# Cysteine and methionine metabolism - Algoriphagus halophilus
KEGG pathway ahap00270
Organism: Algoriphagus halophilus (Prokaryotes > Bacteria > Bacteroidota > Algoriphagus)
Derived from the reference map by orthology, which does not show that the pathway is active here.
Only part of this genome's gene assignments is listed here.
Class: Metabolism > Amino acid metabolism

## Reactions
  5-Methylthio-D-ribose => S-Methyl-5-thio-D-ribose 1-phosphate. ATP + 5-Methylthio-D-ribose <=> ADP + S-Methyl-5-thio-D-ribose 1-phosphate (R04143, EC 2.7.1.100). Catalysed by 5-methylthioribose kinase: V8V91_03690.
  L-Aspartate => 4-Phospho-L-aspartate. ATP + L-Aspartate <=> ADP + 4-Phospho-L-aspartate (R00480, EC 2.7.2.4). Catalysed by bifunctional aspartokinase / homoserine dehydrogenase 1: thrA (V8V91_11950).
  L-Aspartate 4-semialdehyde <=> L-Homoserine. L-Homoserine + NAD+ <=> L-Aspartate 4-semialdehyde + NADH + H+ (R01773, EC 1.1.1.3). Catalysed by bifunctional aspartokinase / homoserine dehydrogenase 1: thrA.
  L-Aspartate 4-semialdehyde <=> L-Homoserine. L-Homoserine + NADP+ <=> L-Aspartate 4-semialdehyde + NADPH + H+ (R01775, EC 1.1.1.3). Catalysed by bifunctional aspartokinase / homoserine dehydrogenase 1: thrA.
  O-Succinyl-L-homoserine => L-Homocysteine. O-Succinyl-L-homoserine + Hydrogen sulfide <=> L-Homocysteine + Succinate (R01288, EC 2.5.1.-). Catalysed by O-succinylhomoserine sulfhydrylase: V8V91_08745.
  L-Serine => Dehydroalanine. L-Serine <=> Dehydroalanine + H2O (R00590, EC 4.3.1.17). Catalysed by L-serine dehydratase: sdaAB (V8V91_00050), V8V91_23820.
  O-Acetyl-L-serine => S-Sulfo-L-cysteine. O-Acetyl-L-serine + Thiosulfate <=> S-Sulfo-L-cysteine + Acetate (R03132, EC 2.5.1.144). Catalysed by S-sulfo-L-cysteine synthase (O-acetyl-L-serine-dependent): cysM (V8V91_19920).
  (2R)-3-Sulfolactate <=> 3-Sulfopyruvate. (2R)-3-Sulfolactate + NAD+ <=> 3-Sulfopyruvate + NADH + H+ (R07136, EC 1.1.1.37). Catalysed by malate dehydrogenase: mdh (V8V91_19975).
